Organism: Miscanthus sinensis
Source: MapMan bin assignment (PLAZA 5.0)

Synthase (20):
Misin07G101000, Misin05G162800, Misin02G486100, Misin05G220300, Misin18G278400, MisinT575500, MisinT515800, Misin01G252100, Misin18G073000, Misin08G105500, Misin02G500700, Misin06G219500, Misin01G506000, Misin06G155600, Misin19G273200, MisinT587200, Misin02G249900, Misin06G155400, Misin01G252800, Misin19G074300

Regulatory beta-1,3 glucanase (5):
Misin01G432500, MisinT352500, Misin02G435100, Misin04G332900, Misin03G275000

MapMan bin: Cell wall organisation > callose
Identifier: 21.7
Parent bin: Cell wall organisation
Child terms with annotated genes: Cell wall organisation > callose > callose synthase (20); Cell wall organisation > callose > regulatory beta-1,3 glucanase (pdBG) (5)
